One subsystem of 176090.4 (emmamglass/ProbioticsAndWomensHealth), a genome-scale metabolic model of Streptococcus sinensis: 6 reactions and 1 gene.
The model file names no subsystems; reactions are grouped by the subsystem or pathway that their identifiers have in BiGG, VMH, KEGG or MetaCyc, so a group may be only a fragment of its pathway.
Identifiers like soi:I872_04250 are KEGG genes, often of other species, which seem to stand in for this genome's matching genes.

- 2-(2'-Methylthio)ethylmalate <=> 3-(2'-Methylthio)ethylmalate in the cytosol. 2-(2'-methylthio)ethylmalate hydroxymutase (EC 5.4.4.-), encoded by soi:I872_04250.
- 2-(7'-Methylthio)heptylmalate <=> 3-(7'-Methylthio)heptylmalate in the cytosol. 2-(3'-methylthio)heptylmalate hydroxymutase (EC 5.4.4.-), encoded by soi:I872_04250.
- 2-(4'-Methylthio)butylmalate <=> 3-(4'-Methylthio)butylmalate in the cytosol. 2-(3'-methylthio)butylmalate hydroxymutase (EC 5.4.4.-), encoded by soi:I872_04250.
- 2-(5'-Methylthio)pentylmalate <=> 3-(5'-Methylthio)pentylmalate in the cytosol. 2-(3'-methylthio)pentylmalate hydroxymutase (EC 5.4.4.-), encoded by soi:I872_04250.
- 2-(6'-Methylthio)hexylmalate <=> 3-(6'-Methylthio)hexylmalate in the cytosol. 2-(3'-methylthio)hexylmalate hydroxymutase (EC 5.4.4.-), encoded by soi:I872_04250.
- 2-(3'-Methylthio)propylmalate <=> 3-(3'-Methylthio)propylmalate in the cytosol. 2-(3'-methylthio)propylmalate hydroxymutase (EC 5.4.4.-), encoded by soi:I872_04250.

Subsystem: Glucosinolate biosynthesis